One subsystem of AGORA2 Corynebacterium efficiens YS 314, a genome-scale metabolic model of Corynebacterium efficiens YS 314, version 2.01: 18 reactions and 9 genes.

1. 1-deoxy-D-xylulose 5-phosphate synthase, EC 4.1.3.37
   Glyceraldehyde 3-phosphate + proton + Pyruvate -> Carbon dioxide + 1-deoxy-D-xylulose 5-phosphate  (cytosol)
   Genes: CE_RS08970

2. 1-deoxy-D-xylulose reductoisomerase, reversible, EC 1.1.1.267
   1-deoxy-D-xylulose 5-phosphate + proton + Nicotinamide adenine dinucleotide phosphate - reduced <-> 2-C-methyl-D-erythritol 4-phosphate + Nicotinamide adenine dinucleotide phosphate  (cytosol)
   Genes: CE_RS09505

3. 2-C-methyl-D-erythritol 4-phosphate cytidylyltransferase, EC 2.7.7.60
   2-C-methyl-D-erythritol 4-phosphate + CTP + proton -> 4-(cytidine 5-diphospho)-2-C-methyl-D-erythritol + Diphosphate  (cytosol)
   Genes: CE_RS12500

4. 4-(cytidine 5-diphospho)-2-C-methyl-D-erythritol kinase, EC 2.7.1.148
   4-(cytidine 5-diphospho)-2-C-methyl-D-erythritol + ATP -> 2-phospho-4-(cytidine 5-diphospho)-2-C-methyl-D-erythritol + ADP + proton  (cytosol)
   Genes: CE_RS04985

5. 2-C-methyl-D-erythritol 2,4-cyclodiphosphate synthase, EC 4.6.1.12
   2-phospho-4-(cytidine 5-diphospho)-2-C-methyl-D-erythritol -> 2-C-methyl-D-erythritol 2,4-cyclodiphosphate + CMP  (cytosol)
   Genes: CE_RS12495

6. 2C-methyl-D-erythritol 2,4 cyclodiphosphate dehydratase, EC 1.17.7.1
   2-C-methyl-D-erythritol 2,4-cyclodiphosphate + Nicotinamide adenine dinucleotide - reduced -> 1-hydroxy-2-methyl-2-(E)-butenyl 4-diphosphate + Water + Nicotinamide adenine dinucleotide  (cytosol)
   Genes: CE_RS09495

7. 1-hydroxy-2-methyl-2-(E)-butenyl 4-diphosphate reductase (dmpp), EC 1.17.1.2
   1-hydroxy-2-methyl-2-(E)-butenyl 4-diphosphate + proton + Nicotinamide adenine dinucleotide - reduced -> Dimethylallyl diphosphate + Water + Nicotinamide adenine dinucleotide  (cytosol)
   Genes: CE_RS05495

8. 4-hydroxy-3-methylbut-2-enyl diphosphate reductase (NADP), reversible, EC 1.17.1.2
   1-hydroxy-2-methyl-2-(E)-butenyl 4-diphosphate + proton + Nicotinamide adenine dinucleotide phosphate - reduced <-> Dimethylallyl diphosphate + Water + Nicotinamide adenine dinucleotide phosphate  (cytosol)
   Genes: CE_RS05495

9. 1-hydroxy-2-methyl-2-(E)-butenyl 4-diphosphate reductase (ipdp), EC 1.17.1.2
   1-hydroxy-2-methyl-2-(E)-butenyl 4-diphosphate + proton + Nicotinamide adenine dinucleotide - reduced -> Water + Isopentenyl diphosphate + Nicotinamide adenine dinucleotide  (cytosol)
   Genes: CE_RS05495

10. geranylgeranyltranstransferase, EC 2.5.1.81
   2-trans,6-trans,10-trans-geranylgeranyl diphosphate(3-) + Isopentenyl diphosphate -> all-trans-Pentaprenyl diphosphate + Diphosphate  (cytosol)
   Genes: CE_RS02590

11. trans-pentaprenyltranstransferase, EC 2.5.1.90
   Isopentenyl diphosphate + all-trans-Pentaprenyl diphosphate -> all-trans-Hexaprenyl diphosphate + Diphosphate  (cytosol)
   Genes: CE_RS02590

12. trans-hexaprenyltranstransferase, EC 2.5.1.30
   all-trans-Hexaprenyl diphosphate + Isopentenyl diphosphate -> all-trans-Heptaprenyl diphosphate + Diphosphate  (cytosol)
   Genes: CE_RS02590

13. all-trans-Heptaprenyltransferase, EC 2.5.1.90
   all-trans-Heptaprenyl diphosphate + Isopentenyl diphosphate -> all-trans-Octaprenyl diphosphate + Diphosphate  (cytosol)
   Genes: CE_RS02590

14. All-trans-Octaprenyltransferase
   Isopentenyl diphosphate + all-trans-Octaprenyl diphosphate -> all-trans-Nonaprenyl diphosphate; solanesyl diphosphate + Diphosphate  (cytosol)
   Genes: CE_RS02590

15. isopentenyl-diphosphateNAD(P)+ oxidoreductase, EC 1.17.1.2
   1-hydroxy-2-methyl-2-(E)-butenyl 4-diphosphate + proton + Nicotinamide adenine dinucleotide phosphate - reduced -> Water + Isopentenyl diphosphate + Nicotinamide adenine dinucleotide phosphate  (cytosol)
   Genes: CE_RS05495

16. geranylgeranyltransferase, EC 2.5.1.32
   2 2-trans,6-trans,10-trans-geranylgeranyl diphosphate(3-) <-> Prephytoene diphosphate + Diphosphate  (cytosol)
   Genes: CE_RS03345

17. geranylgeranyltransferase, EC 2.5.1.32
   Prephytoene diphosphate <-> Phytoene + Diphosphate  (cytosol)
   Genes: CE_RS03345

18. geranylgeranyltransferase, EC 2.5.1.32
   Prephytoene diphosphate <-> 15-cis-Phytoene + Diphosphate  (cytosol)
   Genes: CE_RS03345

Subsystem: Terpenoid backbone biosynthesis